# Flt1
Organism: Rattus norvegicus
Protein name: Vascular endothelial growth factor receptor 1

Ligands in cell-cell communication lists:
1. Mmp14 (Matrix metalloproteinase-14): listed by ConnectomeDB2025; inferred from the human pair; PMID 26284550, 27327585
2. Pgf (Placenta growth factor): listed by ConnectomeDB2025; inferred from the human pair; PMID 14684734, 7929268, 9452434
3. Vegfa (Vascular endothelial growth factor A): listed by ConnectomeDB2025; inferred from the human pair; PMID 15637071, 8621427, 9393862
4. Vegfb (Vascular endothelial growth factor B): listed by ConnectomeDB2025; inferred from the human pair; PMID 9751730